A KEGG organism pathway
Organism: Dehalococcoides mccartyi BAV1 (Prokaryotes > Bacteria > Chloroflexota > Dehalococcoides)
Genes are placed on KEGG's reference pathway by orthology. The organism may not use every step.

## Reaction sequence 1
1. IMP => Xanthosine 5'-phosphate. IMP + NAD+ + H2O <=> Xanthosine 5'-phosphate + NADH + H+ (R01130, EC 1.1.1.205). Catalysed by IMP dehydrogenase: DehaBAV1_0365.
2. Xanthosine 5'-phosphate => GMP. ATP + Xanthosine 5'-phosphate + Ammonia <=> AMP + Diphosphate + GMP (R01230, EC 6.3.5.2). Catalysed by GMP synthase (glutamine-hydrolysing): DehaBAV1_0755. Alternatively: ATP + Xanthosine 5'-phosphate + L-Glutamine + H2O <=> AMP + Diphosphate + GMP + L-Glutamate (R01231, EC 6.3.5.2). Catalysed by GMP synthase (glutamine-hydrolysing): DehaBAV1_0755.
3. GMP <=> GDP. ATP + GMP <=> ADP + GDP (R00332, EC 2.7.4.8). Catalysed by guanylate kinase: DehaBAV1_0032.
4. GDP <=> GTP. ATP + GDP <=> ADP + GTP (R00330, EC 2.7.4.6). Catalysed by nucleoside-diphosphate kinase: DehaBAV1_0373.

## Reaction sequence 2
1. IMP => N6-(1,2-Dicarboxyethyl)-AMP. GTP + IMP + L-Aspartate <=> GDP + Orthophosphate + N6-(1,2-Dicarboxyethyl)-AMP (R01135, EC 6.3.4.4). Catalysed by adenylosuccinate synthase: DehaBAV1_0867.
2. N6-(1,2-Dicarboxyethyl)-AMP => AMP. N6-(1,2-Dicarboxyethyl)-AMP <=> Fumarate + AMP (R01083, EC 4.3.2.2). Catalysed by adenylosuccinate lyase: DehaBAV1_0759.
3. AMP <=> ADP. ATP + AMP <=> 2 ADP (R00127, EC 2.7.4.3). Catalysed by adenylate kinase: DehaBAV1_0472.
4. ADP <=> ATP. ATP + NDP <=> ADP + Nucleoside triphosphate (R00331, EC 2.7.4.6). Catalysed by nucleoside-diphosphate kinase: DehaBAV1_0373.

## Reaction sequence 3 (genes listed for only part of it)
1. 5-Phospho-alpha-D-ribose 1-diphosphate + L-Glutamine => 5-Phosphoribosylamine. 5-Phosphoribosylamine + Diphosphate + L-Glutamate <=> L-Glutamine + 5-Phospho-alpha-D-ribose 1-diphosphate + H2O (R01072, EC 2.4.2.14). Catalysed by amidophosphoribosyltransferase: DehaBAV1_1222.
2. 5-Phosphoribosylamine => 5'-Phosphoribosylglycinamide. Reaction R04144. No gene is listed for this step.
3. 5'-Phosphoribosylglycinamide => 5'-Phosphoribosyl-N-formylglycinamide. 10-Formyltetrahydrofolate + 5'-Phosphoribosylglycinamide <=> Tetrahydrofolate + 5'-Phosphoribosyl-N-formylglycinamide (R04325, EC 2.1.2.2). Catalysed by phosphoribosylglycinamide formyltransferase 1: DehaBAV1_0647.
4. 5'-Phosphoribosyl-N-formylglycinamide => 2-(Formamido)-N1-(5'-phosphoribosyl)acetamidine. ATP + 5'-Phosphoribosyl-N-formylglycinamide + L-Glutamine + H2O <=> ADP + Orthophosphate + 2-(Formamido)-N1-(5'-phosphoribosyl)acetamidine + L-Glutamate (R04463, EC 6.3.5.3). Catalysed by phosphoribosylformylglycinamidine synthase subunit PurQ / glutaminase: DehaBAV1_0360; phosphoribosylformylglycinamidine synthase subunit PurSL: DehaBAV1_0361.
5. 2-(Formamido)-N1-(5'-phosphoribosyl)acetamidine => Aminoimidazole ribotide. ATP + 2-(Formamido)-N1-(5'-phosphoribosyl)acetamidine <=> ADP + Orthophosphate + Aminoimidazole ribotide (R04208, EC 6.3.3.1). Catalysed by phosphoribosylformylglycinamidine cyclo-ligase: DehaBAV1_1223.
6. Aminoimidazole ribotide => 5-Carboxyamino-1-(5-phospho-D-ribosyl)imidazole. Reaction R07404. No gene is listed for this step.
7. 5-Carboxyamino-1-(5-phospho-D-ribosyl)imidazole <=> 1-(5-Phospho-D-ribosyl)-5-amino-4-imidazolecarboxylate (R07405, EC 5.4.99.18). Catalysed by 5-(carboxyamino)imidazole ribonucleotide mutase: DehaBAV1_0758.
8. 1-(5-Phospho-D-ribosyl)-5-amino-4-imidazolecarboxylate <=> 1-(5'-Phosphoribosyl)-5-amino-4-(N-succinocarboxamide)-imidazole. ATP + 1-(5-Phospho-D-ribosyl)-5-amino-4-imidazolecarboxylate + L-Aspartate <=> ADP + Orthophosphate + 1-(5'-Phosphoribosyl)-5-amino-4-(N-succinocarboxamide)-imidazole (R04591, EC 6.3.2.6). Catalysed by phosphoribosylaminoimidazole-succinocarboxamide synthase: DehaBAV1_0760.
9. 1-(5'-Phosphoribosyl)-5-amino-4-(N-succinocarboxamide)-imidazole <=> 1-(5'-Phosphoribosyl)-5-amino-4-imidazolecarboxamide. 1-(5'-Phosphoribosyl)-5-amino-4-(N-succinocarboxamide)-imidazole <=> Fumarate + 1-(5'-Phosphoribosyl)-5-amino-4-imidazolecarboxamide (R04559, EC 4.3.2.2). Catalysed by adenylosuccinate lyase: DehaBAV1_0759.
10. 1-(5'-Phosphoribosyl)-5-amino-4-imidazolecarboxamide => 1-(5'-Phosphoribosyl)-5-formamido-4-imidazolecarboxamide. 10-Formyltetrahydrofolate + 1-(5'-Phosphoribosyl)-5-amino-4-imidazolecarboxamide <=> Tetrahydrofolate + 1-(5'-Phosphoribosyl)-5-formamido-4-imidazolecarboxamide (R04560, EC 2.1.2.3). Catalysed by phosphoribosylaminoimidazolecarboxamide formyltransferase / IMP cyclohydrolase: DehaBAV1_1225.
11. 1-(5'-Phosphoribosyl)-5-formamido-4-imidazolecarboxamide <=> IMP. IMP + H2O <=> 1-(5'-Phosphoribosyl)-5-formamido-4-imidazolecarboxamide (R01127, EC 3.5.4.10). Catalysed by phosphoribosylaminoimidazolecarboxamide formyltransferase / IMP cyclohydrolase: DehaBAV1_1225.

## Reaction sequence 4
1. ADP => dADP. dADP + Thioredoxin disulfide + H2O <=> Thioredoxin + ADP (R02017, EC 1.17.4.1). Catalysed by ribonucleoside-diphosphate reductase alpha chain: DehaBAV1_0324, DehaBAV1_0596.
2. dADP <=> dATP. ATP + dADP <=> ADP + dATP (R01137, EC 2.7.4.6). Catalysed by nucleoside-diphosphate kinase: DehaBAV1_0373.
3. New starting compound: GDP => dGDP. dGDP + Thioredoxin disulfide + H2O <=> GDP + Thioredoxin (R02019, EC 1.17.4.1). Catalysed by ribonucleoside-diphosphate reductase alpha chain: DehaBAV1_0324, DehaBAV1_0596.
4. dGDP <=> dGTP. ATP + dGDP <=> ADP + dGTP (R01857, EC 2.7.4.6). Catalysed by nucleoside-diphosphate kinase: DehaBAV1_0373.
5. New starting compound: CDP => dCDP. dCDP + Thioredoxin disulfide + H2O <=> Thioredoxin + CDP (R02024, EC 1.17.4.1). Catalysed by ribonucleoside-diphosphate reductase alpha chain: DehaBAV1_0324, DehaBAV1_0596.
6. dCDP => dCTP. ATP + dCDP <=> ADP + dCTP (R02326, EC 2.7.4.6). Catalysed by nucleoside-diphosphate kinase: DehaBAV1_0373.
7. New starting compound: UDP => dUDP. dUDP + Thioredoxin disulfide + H2O <=> Thioredoxin + UDP (R02018, EC 1.17.4.1). Catalysed by ribonucleoside-diphosphate reductase alpha chain: DehaBAV1_0324, DehaBAV1_0596.
8. dUDP => dUTP. ATP + dUDP <=> ADP + dUTP (R02331, EC 2.7.4.6). Catalysed by nucleoside-diphosphate kinase: DehaBAV1_0373.

## Further reactions
* IMP => Inosine. IMP + H2O <=> Inosine + Orthophosphate (R01126, EC 3.1.3.5). Catalysed by 5'/3'-nucleotidase: DehaBAV1_0723.
* AMP => Adenosine. AMP + H2O <=> Adenosine + Orthophosphate (R00183, EC 3.1.3.5). Catalysed by 5'/3'-nucleotidase: DehaBAV1_0723.
* GMP => Guanosine. GMP + H2O <=> Guanosine + Orthophosphate (R01227, EC 3.1.3.5). Catalysed by 5'/3'-nucleotidase: DehaBAV1_0723.
* D-Ribose 5-phosphate => 5-Phospho-alpha-D-ribose 1-diphosphate. ATP + D-Ribose 5-phosphate <=> AMP + 5-Phospho-alpha-D-ribose 1-diphosphate (R01049, EC 2.7.6.1). Catalysed by ribose-phosphate pyrophosphokinase: DehaBAV1_0412.
* Adenine => Hypoxanthine. Adenine + H2O <=> Hypoxanthine + Ammonia (R01244, EC 3.5.4.2). Catalysed by adenine deaminase: DehaBAV1_0717.
* Hypoxanthine => IMP. IMP + Diphosphate <=> Hypoxanthine + 5-Phospho-alpha-D-ribose 1-diphosphate (R01132, EC 2.4.2.8). Catalysed by hypoxanthine phosphoribosyltransferase: DehaBAV1_0677, DehaBAV1_0718.
* dAMP <=> dADP. ATP + dAMP <=> ADP + dADP (R01547, EC 2.7.4.3). Catalysed by adenylate kinase: DehaBAV1_0472.
* dAMP <=> Deoxyadenosine. dAMP + H2O <=> Deoxyadenosine + Orthophosphate (R02088, EC 3.1.3.5). Catalysed by 5'/3'-nucleotidase: DehaBAV1_0723.
* Xanthine => Xanthosine 5'-phosphate. Xanthosine 5'-phosphate + Diphosphate <=> Xanthine + 5-Phospho-alpha-D-ribose 1-diphosphate (R02142, EC 2.4.2.8). Catalysed by hypoxanthine phosphoribosyltransferase: DehaBAV1_0677, DehaBAV1_0718.
* Xanthosine 5'-phosphate => Xanthosine. Xanthosine 5'-phosphate + H2O <=> Xanthosine + Orthophosphate (R02719, EC 3.1.3.5). Catalysed by 5'/3'-nucleotidase: DehaBAV1_0723.
* ADP => P1,P4-Bis(5'-adenosyl)tetraphosphate. ADP + ATP <=> Orthophosphate + P1,P4-Bis(5'-adenosyl)tetraphosphate (R00126, EC 2.7.7.53). Catalysed by ATP adenylyltransferase: DehaBAV1_1361.
* ATP => AMP. ATP + H2O <=> AMP + Diphosphate (R00087, EC 3.6.1.9). Catalysed by nucleoside triphosphate diphosphatase: DehaBAV1_1381.
* Guanine => GMP. GMP + Diphosphate <=> Guanine + 5-Phospho-alpha-D-ribose 1-diphosphate (R01229, EC 2.4.2.8). Catalysed by hypoxanthine phosphoribosyltransferase: DehaBAV1_0677, DehaBAV1_0718.
* dGTP => dGMP. dGTP + H2O <=> dGMP + Diphosphate (R01855, EC 3.6.1.-). Catalysed by XTP/dITP diphosphohydrolase: DehaBAV1_1035.
* dGMP <=> Deoxyguanosine. dGMP + H2O <=> Deoxyguanosine + Orthophosphate (R01968, EC 3.1.3.5). Catalysed by 5'/3'-nucleotidase: DehaBAV1_0723.
* dGMP <=> dGDP. ATP + dGMP <=> ADP + dGDP (R02090, EC 2.7.4.8). Catalysed by guanylate kinase: DehaBAV1_0032.
* N6-Succino-2-amino-2'-deoxyadenylate => dZMP. N6-Succino-2-amino-2'-deoxyadenylate <=> dZMP + Fumarate (R12851, EC 4.3.2.2). Catalysed by adenylosuccinate lyase: DehaBAV1_0759.
* dZMP => dZDP. dZMP + ATP <=> dZDP + ADP (R12852, EC 2.7.4.8). Catalysed by guanylate kinase: DehaBAV1_0032.
* dZDP => dZTP. dZDP + ATP <=> dZTP + ADP (R12853, EC 2.7.4.6). Catalysed by nucleoside-diphosphate kinase: DehaBAV1_0373.
* dGTP => Deoxyguanosine. dGTP + H2O <=> Deoxyguanosine + Triphosphate (R01856, EC 3.1.5.1). Catalysed by dGTPase: DehaBAV1_0528.
* GTP => GMP. GTP + H2O <=> GMP + Diphosphate (R00426, EC 3.6.1.9). Catalysed by nucleoside triphosphate diphosphatase: DehaBAV1_1381.
* GTP => Guanosine 3'-diphosphate 5'-triphosphate. ATP + GTP <=> AMP + Guanosine 3'-diphosphate 5'-triphosphate (R00429, EC 2.7.6.5). Catalysed by GTP diphosphokinase / guanosine-3',5'-bis(diphosphate) 3'-diphosphatase: DehaBAV1_0005.
* Guanosine 3',5'-bis(diphosphate) <=> GDP. Guanosine 3',5'-bis(diphosphate) + H2O <=> GDP + Diphosphate (R00336, EC 3.1.7.2). Catalysed by GTP diphosphokinase / guanosine-3',5'-bis(diphosphate) 3'-diphosphatase: DehaBAV1_0005.
* IDP <=> ITP. ATP + IDP <=> ADP + ITP (R00722, EC 2.7.4.6). Catalysed by nucleoside-diphosphate kinase: DehaBAV1_0373.
* ITP => IMP. ITP + H2O <=> IMP + Diphosphate (R00720, EC 3.6.1.66). Catalysed by XTP/dITP diphosphohydrolase: DehaBAV1_1035; nucleoside triphosphate diphosphatase: DehaBAV1_1381.
* ADP-ribose => D-Ribose 5-phosphate. ADP-ribose + H2O <=> AMP + D-Ribose 5-phosphate (R01054, EC 3.6.1.13, 3.6.1.-). Catalysed by ADP-ribose diphosphatase: DehaBAV1_0433.
* XTP => Xanthosine 5'-phosphate. XTP + H2O <=> Xanthosine 5'-phosphate + Diphosphate (R02720, EC 3.6.1.66). Catalysed by XTP/dITP diphosphohydrolase: DehaBAV1_1035.
* dIDP <=> dITP. ATP + dIDP <=> ADP + dITP (R03530, EC 2.7.4.6). Catalysed by nucleoside-diphosphate kinase: DehaBAV1_0373.
* dITP => 2'-Deoxyinosine 5'-phosphate. dITP + H2O <=> 2'-Deoxyinosine 5'-phosphate + Diphosphate (R03531, EC 3.6.1.66). Catalysed by XTP/dITP diphosphohydrolase: DehaBAV1_1035.
* 2',3'-Cyclic AMP => 3'-AMP. 2',3'-Cyclic AMP + H2O <=> 3'-AMP (R03537, EC 3.1.4.16). Catalysed by 2',3'-cyclic-nucleotide 2'-phosphodiesterase: DehaBAV1_1355.
* 3'-AMP => Adenosine. 3'-AMP + H2O <=> Adenosine + Orthophosphate (R01562, EC 3.1.3.6). Catalysed by 5'/3'-nucleotidase: DehaBAV1_0723.
* 2',3'-Cyclic GMP => Guanosine 3'-phosphate. 2',3'-Cyclic GMP + H2O <=> Guanosine 3'-phosphate (R05135, EC 3.1.4.16). Catalysed by 2',3'-cyclic-nucleotide 2'-phosphodiesterase: DehaBAV1_1355.
* Guanosine 3'-phosphate => Guanosine. Guanosine 3'-phosphate + H2O <=> Guanosine + Orthophosphate (R02148, EC 3.1.3.6). Catalysed by 5'/3'-nucleotidase: DehaBAV1_0723.
* Adenylyl sulfate => P1,P4-Bis(5'-adenosyl)tetraphosphate. Adenylyl sulfate + ATP <=> Sulfate + P1,P4-Bis(5'-adenosyl)tetraphosphate (R01618, EC 2.7.7.53). Catalysed by ATP adenylyltransferase: DehaBAV1_1361.

## Compounds on the reference map, across all species
ATP; ADP; CO2; Ammonia; AMP; GDP; Glycine; DNA; GTP; RNA; Glyoxylate; 3'-Phosphoadenylyl sulfate; Adenosine 3',5'-bisphosphate; Sulfate; L-Glutamine; ITP; Urea; IDP; D-Ribose 5-phosphate; 5-Phospho-alpha-D-ribose 1-diphosphate; IMP; dATP; GMP; Adenine; Carbamoyl phosphate; dADP; Oxalate; Adenosine; Adenylyl sulfate; Guanine; Hypoxanthine; dGTP; HCO3-; Inosine; ADP-ribose; Deoxyguanosine; dAMP; dGDP; dGMP; Urate; Xanthine; Guanosine; Allantoate; Deoxyadenosine; 3',5'-Cyclic AMP; (S)-Ureidoglycolate; alpha-D-Ribose 1-phosphate; Xanthosine 5'-phosphate; XTP; Oxalureate; 3',5'-Cyclic GMP; Guanosine 3',5'-bis(diphosphate); P1,P4-Bis(5'-adenosyl)tetraphosphate; P1,P4-Bis(5'-guanosyl) tetraphosphate; dIDP; dITP; 3'-AMP; Oxamate; Xanthosine; (S)-Ureidoglycine; (R)(-)-Allantoin; (S)-Allantoin; 2',3'-Cyclic AMP; N-Formiminoglycine; 5-Phosphoribosylamine; Aminoimidazole ribotide; Adenosine tetraphosphate; Inosine 5'-tetraphosphate; N6-(1,2-Dicarboxyethyl)-AMP; 5'-Phosphoribosylglycinamide; 5-Amino-4-imidazolecarboxyamide; 5'-Phosphoribosyl-N-formylglycinamide; P1,P4-Bis(5'-xanthosyl) tetraphosphate; Guanosine 3'-diphosphate 5'-triphosphate; 2-(Formamido)-N1-(5'-phosphoribosyl)acetamidine; 1-(5'-Phosphoribosyl)-5-amino-4-imidazolecarboxamide; 1-(5'-Phosphoribosyl)-5-formamido-4-imidazolecarboxamide; 1-(5-Phospho-D-ribosyl)-5-amino-4-imidazolecarboxylate; 1-(5'-Phosphoribosyl)-5-amino-4-(N-succinocarboxamide)-imidazole; 5-Aminoimidazole; Deoxyinosine; Urate-3-ribonucleoside; 5-Ureido-4-imidazole carboxylate; 5-Amino-4-imidazole carboxylate; Acetyl adenylate; Guanosine 3'-phosphate; 2',3'-Cyclic GMP; Imidazolone; 2'-Deoxyinosine 5'-phosphate; P1,P3-Bis(5'-adenosyl) triphosphate; 5'-Benzoylphosphoadenosine; 5'-Butyrylphosphoinosine; 5-Hydroxyisourate; 5-Hydroxy-2-oxo-4-ureido-2,5-dihydro-1H-imidazole-5-carboxylate; 5-Carboxyamino-1-(5-phospho-D-ribosyl)imidazole; N6-Succino-2-amino-2'-deoxyadenylate; dZMP; dZDP; dZTP; 8-Hydroxyadenine; 2,8-Dihydroxyadenine

The pathway described above: Purine metabolism - Dehalococcoides mccartyi BAV1
KEGG pathway deb00230
Class: Metabolism > Nucleotide metabolism

## Modules complete in this genome
* Adenine ribonucleotide biosynthesis, IMP => ADP,ATP (M00049)
* Guanine ribonucleotide biosynthesis, IMP => GDP,GTP (M00050)
* PRPP biosynthesis, ribose-5P => PRPP (M00005)

## Related pathways
* Pentose phosphate pathway; Arginine biosynthesis; Alanine, aspartate and glutamate metabolism; Glycine, serine and threonine metabolism; Histidine metabolism; Glyoxylate and dicarboxylate metabolism; Thiamine metabolism; Riboflavin metabolism; Folate biosynthesis
